A KEGG organism pathway
Organism: Trichoplax adhaerens (placozoan) (Eukaryotes > Animals > other Eumetazoa > Placozoans)
Derived from the reference map by orthology, which does not show that the pathway is active here.

[Genes]
- TRIADDRAFT_53909: hypothetical protein [K03033]
- TRIADDRAFT_24455: hypothetical protein [K06693]
- TRIADDRAFT_35460: hypothetical protein [K03035]
- TRIADDRAFT_59787: hypothetical protein [K03036]
- TRIADDRAFT_18564: hypothetical protein [K03037]
- TRIADDRAFT_23419: hypothetical protein [K03038]
- TRIADDRAFT_64377: hypothetical protein [K03039]
- TRIADDRAFT_32120: non-ATPase proteasome 26S subunit [K03030]
- TRIADDRAFT_38408: expressed hypothetical protein [K03031]
- TRIADDRAFT_36585: expressed hypothetical protein [K03029]
- TRIADDRAFT_36957: hypothetical protein [K03028]
- TRIADDRAFT_64198: hypothetical protein [K03032]
- TRIADDRAFT_58983: hypothetical protein [K06691]
- TRIADDRAFT_37893: hypothetical protein [K03061]
- TRIADDRAFT_36673: 26S proteasome regulatory chain 4 [K03062]
- TRIADDRAFT_63181: hypothetical protein [K03064]
- TRIADDRAFT_49668: hypothetical protein [K03065]
- TRIADDRAFT_50249: hypothetical protein [K03063]
- TRIADDRAFT_22387: hypothetical protein [K06698]
- TRIADDRAFT_51787: hypothetical protein [K06699]
- TRIADDRAFT_27191: hypothetical protein [K02730; EC 3.4.25.1]
- TRIADDRAFT_38289: expressed hypothetical protein [K02726; EC 3.4.25.1]
- TRIADDRAFT_50866: expressed hypothetical protein [K02728; EC 3.4.25.1]
- TRIADDRAFT_38177: expressed hypothetical protein [K02731; EC 3.4.25.1]
- TRIADDRAFT_19919: hypothetical protein [K02729; EC 3.4.25.1]
- TRIADDRAFT_33023: hypothetical protein [K02725; EC 3.4.25.1]
- TRIADDRAFT_63422: expressed hypothetical protein [K02727; EC 3.4.25.1]
- TRIADDRAFT_37861: expressed hypothetical protein [K02738; EC 3.4.25.1]
- TRIADDRAFT_21588: hypothetical protein [K02739; EC 3.4.25.1]
- TRIADDRAFT_50102: hypothetical protein [K02735; EC 3.4.25.1]
- TRIADDRAFT_50465: hypothetical protein [K02734; EC 3.4.25.1]
- TRIADDRAFT_55706: hypothetical protein [K02737; EC 3.4.25.1]
- TRIADDRAFT_20878: hypothetical protein [K02732; EC 3.4.25.1]
- TRIADDRAFT_23895: hypothetical protein [K02736; EC 3.4.25.1]
- TRIADDRAFT_58401: hypothetical protein [K06700]
- TRIADDRAFT_56262: hypothetical protein [K11599]

Name of this pathway: Proteasome - Trichoplax adhaerens (placozoan)
KEGG pathway tad03050
Class: Genetic Information Processing > Folding, sorting and degradation
